Organism: Tichodroma muraria. Proteins placed by automatic annotation (unreviewed entries).

Member: glucosylceramidase (EC 3.2.1.45); galactosylceramidase (EC 3.2.1.46). Genes: Gba_1 (TICMUR_R00039, A0A850ZZ32)
  a beta-D-glucosyl-(1<->1')-N-acylsphing-4-enine + H2O = an N-acylsphing-4-enine + D-glucose [RHEA:13269]
  a beta-D-galactosyl-(1<->1')-N-acylsphing-4-enine + H2O = D-galactose + an N-acylsphing-4-enine [RHEA:14297]
  a beta-D-glucosyl-(1<->1')-N-acylsphing-4-enine + cholesterol = cholesteryl 3-beta-D-glucoside + an N-acylsphing-4-enine [RHEA:58264]
  1-(beta-D-galactosyl)-N-dodecanoylsphing-4-enine + cholesterol = cholesteryl 3-beta-D-galactoside + N-dodecanoylsphing-4-enine [RHEA:70255]
  cholesteryl 3-beta-D-glucoside + H2O = cholesterol + D-glucose [RHEA:11956]
  a beta-D-galactosyl-(1<->1')-N-acylsphing-4-enine + cholesterol = cholesteryl 3-beta-D-galactoside + an N-acylsphing-4-enine [RHEA:70235]
  beta-D-glucosyl-N-(9Z-octadecenoyl)-sphing-4E-enine + cholesterol = N-(9Z-octadecenoyl)-sphing-4-enine + cholesteryl 3-beta-D-glucoside [RHEA:58324]
  beta-D-glucosyl-N-octanoylsphing-4E-enine + cholesterol = N-octanoylsphing-4-enine + cholesteryl 3-beta-D-glucoside [RHEA:70303]
  beta-D-glucosyl-(1<->1')-N-(15Z-tetracosenoyl)-sphing-4-enine + cholesterol = N-(15Z-tetracosenoyl)-sphing-4-enine + cholesteryl 3-beta-D-glucoside [RHEA:70315]
  beta-D-glucosyl-N-dodecanoylsphing-4-enine + cholesterol = N-dodecanoylsphing-4-enine + cholesteryl 3-beta-D-glucoside [RHEA:70307]
  beta-D-xylosyl-(1<->1')-N-(9Z-octadecenoyl)-sphing-4-enine + cholesterol = cholesteryl 3-beta-D-xyloside + N-(9Z-octadecenoyl)-sphing-4-enine [RHEA:70251]
  beta-D-glucosyl-(1<->1)-N-octadecanoylsphing-4-enine + cholesterol = cholesteryl 3-beta-D-glucoside + N-octadecanoylsphing-4-enine [RHEA:70311]
  a beta-D-xylosyl-(1<->1')-N-acylsphing-4-enine + cholesterol = cholesteryl 3-beta-D-xyloside + an N-acylsphing-4-enine [RHEA:70239]
Member: adrenodoxin-NADP(+) reductase (EC 1.18.1.6). Genes: Fdxr (TICMUR_R10884, A0A850Z8T8)
  2 reduced [adrenodoxin] + NADP(+) + H(+) = 2 oxidized [adrenodoxin] + NADPH [RHEA:42312]
Member: glucosylceramidase (EC 3.2.1.45); galactosylceramidase (EC 3.2.1.46). Genes: Gba_2 (TICMUR_R00043, A0A850ZC67)
  a beta-D-glucosyl-(1<->1')-N-acylsphing-4-enine + cholesterol = cholesteryl 3-beta-D-glucoside + an N-acylsphing-4-enine [RHEA:58264]
  cholesteryl 3-beta-D-glucoside + H2O = cholesterol + D-glucose [RHEA:11956]
  a beta-D-glucosyl-(1<->1')-N-acylsphing-4-enine + H2O = an N-acylsphing-4-enine + D-glucose [RHEA:13269]
  a beta-D-galactosyl-(1<->1')-N-acylsphing-4-enine + H2O = D-galactose + an N-acylsphing-4-enine [RHEA:14297]
  beta-D-glucosyl-N-(9Z-octadecenoyl)-sphing-4E-enine + cholesterol = N-(9Z-octadecenoyl)-sphing-4-enine + cholesteryl 3-beta-D-glucoside [RHEA:58324]
  a beta-D-galactosyl-(1<->1')-N-acylsphing-4-enine + cholesterol = cholesteryl 3-beta-D-galactoside + an N-acylsphing-4-enine [RHEA:70235]
  1-(beta-D-galactosyl)-N-dodecanoylsphing-4-enine + cholesterol = cholesteryl 3-beta-D-galactoside + N-dodecanoylsphing-4-enine [RHEA:70255]
  beta-D-glucosyl-N-dodecanoylsphing-4-enine + cholesterol = N-dodecanoylsphing-4-enine + cholesteryl 3-beta-D-glucoside [RHEA:70307]
  beta-D-glucosyl-N-octanoylsphing-4E-enine + cholesterol = N-octanoylsphing-4-enine + cholesteryl 3-beta-D-glucoside [RHEA:70303]
  beta-D-glucosyl-(1<->1')-N-(15Z-tetracosenoyl)-sphing-4-enine + cholesterol = N-(15Z-tetracosenoyl)-sphing-4-enine + cholesteryl 3-beta-D-glucoside [RHEA:70315]
  a beta-D-xylosyl-(1<->1')-N-acylsphing-4-enine + cholesterol = cholesteryl 3-beta-D-xyloside + an N-acylsphing-4-enine [RHEA:70239]
  beta-D-xylosyl-(1<->1')-N-(9Z-octadecenoyl)-sphing-4-enine + cholesterol = cholesteryl 3-beta-D-xyloside + N-(9Z-octadecenoyl)-sphing-4-enine [RHEA:70251]
  beta-D-glucosyl-(1<->1)-N-octadecanoylsphing-4-enine + cholesterol = cholesteryl 3-beta-D-glucoside + N-octadecanoylsphing-4-enine [RHEA:70311]
Member: galactosylceramidase (EC 3.2.1.46); glucosylceramidase (EC 3.2.1.45). Genes: Gba_3 (TICMUR_R00045, A0A850ZLE1)
  a beta-D-glucosyl-(1<->1')-N-acylsphing-4-enine + cholesterol = cholesteryl 3-beta-D-glucoside + an N-acylsphing-4-enine [RHEA:58264]
  a beta-D-galactosyl-(1<->1')-N-acylsphing-4-enine + H2O = D-galactose + an N-acylsphing-4-enine [RHEA:14297]
  cholesteryl 3-beta-D-glucoside + H2O = cholesterol + D-glucose [RHEA:11956]
  beta-D-glucosyl-N-(9Z-octadecenoyl)-sphing-4E-enine + cholesterol = N-(9Z-octadecenoyl)-sphing-4-enine + cholesteryl 3-beta-D-glucoside [RHEA:58324]
  a beta-D-glucosyl-(1<->1')-N-acylsphing-4-enine + H2O = an N-acylsphing-4-enine + D-glucose [RHEA:13269]
  1-(beta-D-galactosyl)-N-dodecanoylsphing-4-enine + cholesterol = cholesteryl 3-beta-D-galactoside + N-dodecanoylsphing-4-enine [RHEA:70255]
  a beta-D-galactosyl-(1<->1')-N-acylsphing-4-enine + cholesterol = cholesteryl 3-beta-D-galactoside + an N-acylsphing-4-enine [RHEA:70235]
  a beta-D-xylosyl-(1<->1')-N-acylsphing-4-enine + cholesterol = cholesteryl 3-beta-D-xyloside + an N-acylsphing-4-enine [RHEA:70239]
  beta-D-glucosyl-N-dodecanoylsphing-4-enine + cholesterol = N-dodecanoylsphing-4-enine + cholesteryl 3-beta-D-glucoside [RHEA:70307]
  beta-D-glucosyl-(1<->1)-N-octadecanoylsphing-4-enine + cholesterol = cholesteryl 3-beta-D-glucoside + N-octadecanoylsphing-4-enine [RHEA:70311]
  beta-D-xylosyl-(1<->1')-N-(9Z-octadecenoyl)-sphing-4-enine + cholesterol = cholesteryl 3-beta-D-xyloside + N-(9Z-octadecenoyl)-sphing-4-enine [RHEA:70251]
  beta-D-glucosyl-N-octanoylsphing-4E-enine + cholesterol = N-octanoylsphing-4-enine + cholesteryl 3-beta-D-glucoside [RHEA:70303]
  beta-D-glucosyl-(1<->1')-N-(15Z-tetracosenoyl)-sphing-4-enine + cholesterol = N-(15Z-tetracosenoyl)-sphing-4-enine + cholesteryl 3-beta-D-glucoside [RHEA:70315]
Member: glucosylceramidase (EC 3.2.1.45); galactosylceramidase (EC 3.2.1.46). Genes: Gba_0 (TICMUR_R00038, A0A850ZLA8)
  1-(beta-D-galactosyl)-N-dodecanoylsphing-4-enine + cholesterol = cholesteryl 3-beta-D-galactoside + N-dodecanoylsphing-4-enine [RHEA:70255]
  beta-D-glucosyl-N-(9Z-octadecenoyl)-sphing-4E-enine + cholesterol = N-(9Z-octadecenoyl)-sphing-4-enine + cholesteryl 3-beta-D-glucoside [RHEA:58324]
  a beta-D-galactosyl-(1<->1')-N-acylsphing-4-enine + cholesterol = cholesteryl 3-beta-D-galactoside + an N-acylsphing-4-enine [RHEA:70235]
  a beta-D-glucosyl-(1<->1')-N-acylsphing-4-enine + H2O = an N-acylsphing-4-enine + D-glucose [RHEA:13269]
  cholesteryl 3-beta-D-glucoside + H2O = cholesterol + D-glucose [RHEA:11956]
  a beta-D-galactosyl-(1<->1')-N-acylsphing-4-enine + H2O = D-galactose + an N-acylsphing-4-enine [RHEA:14297]
  a beta-D-glucosyl-(1<->1')-N-acylsphing-4-enine + cholesterol = cholesteryl 3-beta-D-glucoside + an N-acylsphing-4-enine [RHEA:58264]
  beta-D-xylosyl-(1<->1')-N-(9Z-octadecenoyl)-sphing-4-enine + cholesterol = cholesteryl 3-beta-D-xyloside + N-(9Z-octadecenoyl)-sphing-4-enine [RHEA:70251]
  beta-D-glucosyl-(1<->1)-N-octadecanoylsphing-4-enine + cholesterol = cholesteryl 3-beta-D-glucoside + N-octadecanoylsphing-4-enine [RHEA:70311]
  beta-D-glucosyl-N-dodecanoylsphing-4-enine + cholesterol = N-dodecanoylsphing-4-enine + cholesteryl 3-beta-D-glucoside [RHEA:70307]
  beta-D-glucosyl-N-octanoylsphing-4E-enine + cholesterol = N-octanoylsphing-4-enine + cholesteryl 3-beta-D-glucoside [RHEA:70303]
  beta-D-glucosyl-(1<->1')-N-(15Z-tetracosenoyl)-sphing-4-enine + cholesterol = N-(15Z-tetracosenoyl)-sphing-4-enine + cholesteryl 3-beta-D-glucoside [RHEA:70315]
  a beta-D-xylosyl-(1<->1')-N-acylsphing-4-enine + cholesterol = cholesteryl 3-beta-D-xyloside + an N-acylsphing-4-enine [RHEA:70239]
Member: glucosylceramidase (EC 3.2.1.45); galactosylceramidase (EC 3.2.1.46). Genes: Gba_4 (TICMUR_R00046, A0A850ZZ55)
  1-(beta-D-galactosyl)-N-dodecanoylsphing-4-enine + cholesterol = cholesteryl 3-beta-D-galactoside + N-dodecanoylsphing-4-enine [RHEA:70255]
  a beta-D-galactosyl-(1<->1')-N-acylsphing-4-enine + cholesterol = cholesteryl 3-beta-D-galactoside + an N-acylsphing-4-enine [RHEA:70235]
  beta-D-glucosyl-N-(9Z-octadecenoyl)-sphing-4E-enine + cholesterol = N-(9Z-octadecenoyl)-sphing-4-enine + cholesteryl 3-beta-D-glucoside [RHEA:58324]
  cholesteryl 3-beta-D-glucoside + H2O = cholesterol + D-glucose [RHEA:11956]
  a beta-D-glucosyl-(1<->1')-N-acylsphing-4-enine + H2O = an N-acylsphing-4-enine + D-glucose [RHEA:13269]
  a beta-D-galactosyl-(1<->1')-N-acylsphing-4-enine + H2O = D-galactose + an N-acylsphing-4-enine [RHEA:14297]
  a beta-D-glucosyl-(1<->1')-N-acylsphing-4-enine + cholesterol = cholesteryl 3-beta-D-glucoside + an N-acylsphing-4-enine [RHEA:58264]
  beta-D-xylosyl-(1<->1')-N-(9Z-octadecenoyl)-sphing-4-enine + cholesterol = cholesteryl 3-beta-D-xyloside + N-(9Z-octadecenoyl)-sphing-4-enine [RHEA:70251]
  beta-D-glucosyl-(1<->1)-N-octadecanoylsphing-4-enine + cholesterol = cholesteryl 3-beta-D-glucoside + N-octadecanoylsphing-4-enine [RHEA:70311]
  beta-D-glucosyl-N-octanoylsphing-4E-enine + cholesterol = N-octanoylsphing-4-enine + cholesteryl 3-beta-D-glucoside [RHEA:70303]
  beta-D-glucosyl-(1<->1')-N-(15Z-tetracosenoyl)-sphing-4-enine + cholesterol = N-(15Z-tetracosenoyl)-sphing-4-enine + cholesteryl 3-beta-D-glucoside [RHEA:70315]
  beta-D-glucosyl-N-dodecanoylsphing-4-enine + cholesterol = N-dodecanoylsphing-4-enine + cholesteryl 3-beta-D-glucoside [RHEA:70307]
  a beta-D-xylosyl-(1<->1')-N-acylsphing-4-enine + cholesterol = cholesteryl 3-beta-D-xyloside + an N-acylsphing-4-enine [RHEA:70239]
Other members. Genes: Star (TICMUR_R01436, A0A850YTT6)

Pathway: cholesterol metabolism (steroid metabolism) in Tichodroma muraria.
